MapMan bin: Lipid metabolism > glycerolipid biosynthesis > phosphatidylethanolamine > extramitochondrial phosphatidylserine decarboxylation pathway
Species: Glycine max
Database: MapMan bin assignment (PLAZA 5.0)
Identifier: 5.2.4.2
Parent bin: Lipid metabolism > glycerolipid biosynthesis > phosphatidylethanolamine
Child terms with annotated genes: Lipid metabolism > glycerolipid biosynthesis > phosphatidylethanolamine > extramitochondrial phosphatidylserine decarboxylation pathway > phosphatidylserine decarboxylase (3)

Lipid metabolism > glycerolipid biosynthesis > phosphatidylethanolamine > extramitochondrial phosphatidylserine decarboxylation pathway > phosphatidylserine decarboxylase (3):
Glyma.03G071101, Glyma.15G051100, LOC100794517
